# Protein homeostasis > ubiquitin-proteasome system > 26S proteasome > 20S core particle > alpha-type components > component alpha type-4

Organism: Saccharum spontaneum
Source: MapMan bin assignment (PLAZA 5.0)

Genes assigned to this bin (7):
Sspon.06G0003910-2B Sspon.06G0003910-3C Sspon.06G0003910-1A Sspon.02G0009180-2B Sspon.02G0009180-1A Sspon.06G0003910-4D Sspon.06G0003910-1P

Identifier: 19.2.5.1.1.4
Parent bin: Protein homeostasis > ubiquitin-proteasome system > 26S proteasome > 20S core particle > alpha-type components
